Valine, leucine and isoleucine biosynthesis - Nitrosococcus wardiae
KEGG pathway nwr00290
Organism: Nitrosococcus wardiae (Prokaryotes > Bacteria > other Gammaproteobacteria > Nitrosococcus)
The steps and any description are KEGG's general ones. This genome's genes are matched to them by orthology.
Class: Metabolism > Amino acid metabolism

[Valine/isoleucine biosynthesis, pyruvate => valine / 2-oxobutanoate => isoleucine (module M00019, complete in this genome)]
1) Pyruvate => (S)-2-Acetolactate. (S)-2-Acetolactate + CO2 <=> 2 Pyruvate (R00226, EC 2.2.1.6). Catalysed by acetolactate synthase I/II/III large subunit: E3U44_16255, E3U44_01010; acetolactate synthase I/III small subunit: ilvN (E3U44_01005).
2) (S)-2-Acetolactate <=> 3-Hydroxy-3-methyl-2-oxobutanoic acid (R05071, EC 1.1.1.86). Catalysed by ketol-acid reductoisomerase: ilvC (E3U44_01000).
3) 3-Hydroxy-3-methyl-2-oxobutanoic acid <=> (R)-2,3-Dihydroxy-3-methylbutanoate. (R)-2,3-Dihydroxy-3-methylbutanoate + NADP+ <=> 3-Hydroxy-3-methyl-2-oxobutanoic acid + NADPH + H+ (R04440, EC 1.1.1.86). Catalysed by ketol-acid reductoisomerase: ilvC.
  Alternative to steps 2-3: (S)-2-Acetolactate => (R)-2,3-Dihydroxy-3-methylbutanoate. (R)-2,3-Dihydroxy-3-methylbutanoate + NADP+ <=> (S)-2-Acetolactate + NADPH + H+ (R04439, EC 1.1.1.86). Catalysed by ketol-acid reductoisomerase: ilvC.
4) (R)-2,3-Dihydroxy-3-methylbutanoate => 3-Methyl-2-oxobutanoic acid. (R)-2,3-Dihydroxy-3-methylbutanoate <=> 3-Methyl-2-oxobutanoic acid + H2O (R04441, EC 4.2.1.9). Catalysed by dihydroxy-acid dehydratase: ilvD (E3U44_07975).
5) 3-Methyl-2-oxobutanoic acid => L-Valine. L-Valine + 2-Oxoglutarate <=> 3-Methyl-2-oxobutanoic acid + L-Glutamate (R01214, EC 2.6.1.42). Catalysed by branched-chain amino acid aminotransferase: E3U44_05260.
6) New starting compound: 2-Oxobutanoate => (S)-2-Aceto-2-hydroxybutanoate. Pyruvate + 2-Oxobutanoate <=> (S)-2-Aceto-2-hydroxybutanoate + CO2 (R08648, EC 2.2.1.6). Catalysed by acetolactate synthase I/II/III large subunit: E3U44_16255, E3U44_01010; acetolactate synthase I/III small subunit: ilvN.
7) (S)-2-Aceto-2-hydroxybutanoate <=> (R)-3-Hydroxy-3-methyl-2-oxopentanoate (R05069, EC 1.1.1.86). Catalysed by ketol-acid reductoisomerase: ilvC.
8) (R)-3-Hydroxy-3-methyl-2-oxopentanoate <=> (R)-2,3-Dihydroxy-3-methylpentanoate. (R)-2,3-Dihydroxy-3-methylpentanoate + NADP+ <=> (R)-3-Hydroxy-3-methyl-2-oxopentanoate + NADPH + H+ (R05068, EC 1.1.1.86). Catalysed by ketol-acid reductoisomerase: ilvC.
9) (R)-2,3-Dihydroxy-3-methylpentanoate => (S)-3-Methyl-2-oxopentanoic acid. (R)-2,3-Dihydroxy-3-methylpentanoate <=> (S)-3-Methyl-2-oxopentanoic acid + H2O (R05070, EC 4.2.1.9). Catalysed by dihydroxy-acid dehydratase: ilvD.
10) (S)-3-Methyl-2-oxopentanoic acid => L-Isoleucine. L-Isoleucine + 2-Oxoglutarate <=> (S)-3-Methyl-2-oxopentanoic acid + L-Glutamate (R02199, EC 2.6.1.42). Catalysed by branched-chain amino acid aminotransferase: E3U44_05260.

[Leucine biosynthesis, 2-oxoisovalerate => 2-oxoisocaproate (module M00432, complete in this genome)]
1) 3-Methyl-2-oxobutanoic acid + Acetyl-CoA => alpha-Isopropylmalate. alpha-Isopropylmalate + CoA <=> Acetyl-CoA + 3-Methyl-2-oxobutanoic acid + H2O (R01213, EC 2.3.3.13). Catalysed by 2-isopropylmalate synthase: E3U44_00990.
2) alpha-Isopropylmalate <=> (2R,3S)-3-Isopropylmalate. alpha-Isopropylmalate <=> 2-Isopropylmaleate + H2O (R03968, EC 4.2.1.33). Catalysed by 3-isopropylmalate/(R)-2-methylmalate dehydratase large subunit: leuC (E3U44_05900); 3-isopropylmalate/(R)-2-methylmalate dehydratase small subunit: leuD (E3U44_13890). Then: (2R,3S)-3-Isopropylmalate <=> 2-Isopropylmaleate + H2O (R04001, EC 4.2.1.33). Catalysed by 3-isopropylmalate/(R)-2-methylmalate dehydratase large subunit: leuC; 3-isopropylmalate/(R)-2-methylmalate dehydratase small subunit: leuD.
3) (2R,3S)-3-Isopropylmalate => 4-Methyl-2-oxopentanoate. (2R,3S)-3-Isopropylmalate + NAD+ <=> (2S)-2-Isopropyl-3-oxosuccinate + NADH + H+ (R04426, EC 1.1.1.85). Catalysed by 3-isopropylmalate dehydrogenase: leuB (E3U44_13885). Then: 4-Methyl-2-oxopentanoate + CO2 <=> (2S)-2-Isopropyl-3-oxosuccinate (R01652). Non-enzymatic.

[Isoleucine biosynthesis, pyruvate => 2-oxobutanoate (module M00535, partly present)]
1) Pyruvate => (R)-2-Methylmalate. Reaction R07399. No gene is listed for this step.
2) (R)-2-Methylmalate => 2-Methylmaleate. (R)-2-Methylmalate <=> 2-Methylmaleate + H2O (R03896, EC 4.2.1.35). Catalysed by 3-isopropylmalate/(R)-2-methylmalate dehydratase large subunit: leuC; 3-isopropylmalate/(R)-2-methylmalate dehydratase small subunit: leuD.
3) 2-Methylmaleate => D-erythro-3-Methylmalate. 2-Methylmaleate + H2O <=> D-erythro-3-Methylmalate (R03898, EC 4.2.1.35). Catalysed by 3-isopropylmalate/(R)-2-methylmalate dehydratase large subunit: leuC; 3-isopropylmalate/(R)-2-methylmalate dehydratase small subunit: leuD.
4) D-erythro-3-Methylmalate => 2-Oxobutanoate. 2-Oxobutanoate + CO2 + NADH + H+ <=> D-erythro-3-Methylmalate + NAD+ (R00994, EC 1.1.1.85). Catalysed by 3-isopropylmalate dehydrogenase: leuB.

[Further reactions]
  L-Threonine => 2-Oxobutanoate. L-Threonine <=> 2-Oxobutanoate + Ammonia (R00996, EC 4.3.1.19). Catalysed by threonine dehydratase: ilvA (E3U44_01525), E3U44_02410.
  3-Methyl-2-oxobutanoic acid => L-Valine. L-Valine + H2O + NAD+ <=> 3-Methyl-2-oxobutanoic acid + Ammonia + NADH + H+ (R01434, EC 1.4.1.9). Catalysed by leucine dehydrogenase: E3U44_17225.
  (S)-3-Methyl-2-oxopentanoic acid => L-Isoleucine. L-Isoleucine + NAD+ + H2O <=> (S)-3-Methyl-2-oxopentanoic acid + Ammonia + NADH + H+ (R02196, EC 1.4.1.9). Catalysed by leucine dehydrogenase: E3U44_17225.
  L-Leucine <=> 4-Methyl-2-oxopentanoate. L-Leucine + H2O + NAD+ <=> 4-Methyl-2-oxopentanoate + Ammonia + NADH + H+ (R01088, EC 1.4.1.9). Catalysed by leucine dehydrogenase: E3U44_17225.
  L-Leucine <=> 4-Methyl-2-oxopentanoate. L-Leucine + 2-Oxoglutarate <=> 4-Methyl-2-oxopentanoate + L-Glutamate (R01090, EC 2.6.1.42). Catalysed by branched-chain amino acid aminotransferase: E3U44_05260.

[Modules complete in this genome]
  Valine/isoleucine biosynthesis, pyruvate => valine / 2-oxobutanoate => isoleucine (M00019)
  Isoleucine biosynthesis, threonine => 2-oxobutanoate => isoleucine (M00570)
  Leucine biosynthesis, 2-oxoisovalerate => 2-oxoisocaproate (M00432)
